Phospholipid metabolism in Ramlibacter pinisoli

Class: Lipid metabolism. Proteins placed by automatic annotation (unreviewed entries).

Member: acyl phosphate:glycerol-3-phosphate acyltransferase (EC 2.3.1.275). Genes: plsY (GON04_21970, A0A6N8J1I7)
  an acyl phosphate + sn-glycerol 3-phosphate = a 1-acyl-sn-glycero-3-phosphate + phosphate [RHEA:34075]
Member: phosphate acyltransferase (EC 2.3.1.274). Genes: plsX (GON04_06775, A0A6N8IQI0)
  a fatty acyl-[ACP] + phosphate = an acyl phosphate + holo-[ACP] [RHEA:42292]
